Chorismate biosynthesis in Phyllobacterium zundukense

Class: Metabolic intermediate biosynthesis. Proteins placed by automatic annotation (unreviewed entries).

Sub-pathway: chorismate from D-erythrose 4-phosphate and phosphoenolpyruvate
Step 2 of 7: 3-dehydroquinate synthase (EC 4.2.3.4). Genes: aroB (B5P45_09090, A0A2N9W0B9)
  7-phospho-2-dehydro-3-deoxy-D-arabino-heptonate = 3-dehydroquinate + phosphate [RHEA:21968]
Step 3 of 7: 3-dehydroquinate dehydratase (EC 4.2.1.10). Genes: aroQ (B5P45_20525, A0A2N9VUE0), aroQ (B5P45_02245, A0A2N9W4H4)
  3-dehydroquinate = 3-dehydroshikimate + H2O [RHEA:21096]
Step 4 of 7: shikimate dehydrogenase (NADP(+)) (EC 1.1.1.25). Genes: aroE (B5P45_14865, A0A2N9VWJ6)
  shikimate + NADP(+) = 3-dehydroshikimate + NADPH + H(+) [RHEA:17737]
Step 5 of 7: shikimate kinase (EC 2.7.1.71). Genes: aroK (B5P45_09095, A0A2N9W0C0)
  shikimate + ATP = 3-phosphoshikimate + ADP + H(+) [RHEA:13121]
Step 6 of 7: 3-phosphoshikimate 1-carboxyvinyltransferase (EC 2.5.1.19). Genes: aroA (B5P45_19960, A0A2N9VTC1)
  3-phosphoshikimate + phosphoenolpyruvate = 5-O-(1-carboxyvinyl)-3-phosphoshikimate + phosphate [RHEA:21256]
Step 7 of 7: chorismate synthase (EC 4.2.3.5). Genes: aroC (B5P45_23690, A0A2N9VRD5)
  5-O-(1-carboxyvinyl)-3-phosphoshikimate = chorismate + phosphate [RHEA:21020]
